L-leucine biosynthesis in Kluyvera cryocrescens

Class: Amino-acid biosynthesis. Proteins placed by automatic annotation (unreviewed entries).

Sub-pathway: L-leucine from 3-methyl-2-oxobutanoate
Step 1 of 4: 2-isopropylmalate synthase (EC 2.3.3.13). Genes: leuA_2 (NCTC12993_04696, A0A2X3EI19), leuA_1 (NCTC12993_00746, A0A485AAT4)
  3-methyl-2-oxobutanoate + acetyl-CoA + H2O = (2S)-2-isopropylmalate + CoA + H(+) [RHEA:21524]
Step 2 of 4: 3-isopropylmalate dehydratase (EC 4.2.1.33). Genes: leuD1 (NCTC12993_04691, A0A2X3E1E3)
  (2R,3S)-3-isopropylmalate = (2S)-2-isopropylmalate [RHEA:32287]
